Organism: Homo sapiens

Components:
1. ATMIN (ATM interactor, UniProt O43313)
2. SNX16 (Sorting nexin-16, UniProt P57768)
3. EWSR1 (RNA-binding protein EWS, UniProt Q01844)
4. CAPN13 (Calpain-13, UniProt Q6MZZ7)

hu.MAP: huMAP3_15088.1
Evidence: machine learning method evidence used in automatic assertion (ECO:0008004)

Complex: Predicted complex ATMIN-CAPN13-EWSR1-SNX16
Complex Portal accession: CPX-12456